Bostr.28243s0060 targets
Boechera stricta, PlantRegMap

Method: promoter scan with the factor's binding motif, no further support

Genes with the motif in their promoter (185):
Bostr.11774s0003, Bostr.10040s0255, Bostr.2983s0104, Bostr.7128s0311, Bostr.19424s0008, Bostr.0597s0159, Bostr.7867s0364, Bostr.12911s0001, Bostr.7867s0243, Bostr.2199s0037, Bostr.10273s0486, Bostr.16335s0044, Bostr.25219s0296, Bostr.28625s0120, Bostr.13129s0374, Bostr.23794s0364, Bostr.14881s0012, Bostr.0556s0297, Bostr.2902s0207, Bostr.10040s0227, Bostr.10058s0044, Bostr.13671s0461, Bostr.27895s0136, Bostr.26326s0115, Bostr.12659s0237,
Bostr.3751s0020, Bostr.15697s0031, Bostr.19424s0426, Bostr.26527s0319, Bostr.2021s0105, Bostr.0556s0379, Bostr.19424s0267, Bostr.15697s0237, Bostr.10689s0076, Bostr.29223s0139, Bostr.26527s0464, Bostr.19424s0895, Bostr.26675s0110, Bostr.3148s0280, Bostr.28794s0006, Bostr.20129s0143, Bostr.7128s0511, Bostr.12659s0164, Bostr.2983s0174, Bostr.0556s0449, Bostr.13671s0483, Bostr.3148s0080, Bostr.2902s0336, Bostr.7867s1627, Bostr.10273s0099,
Bostr.17208s0001, Bostr.7867s0715, Bostr.25453s0001, Bostr.13129s0375, Bostr.29827s0121, Bostr.5224s0013, Bostr.13129s0114, Bostr.13671s0320, Bostr.10040s0225, Bostr.5022s0002, Bostr.12302s0097, Bostr.2570s0266, Bostr.19424s0677, Bostr.0556s0272, Bostr.2618s0035, Bostr.22157s0112, Bostr.10689s0077, Bostr.3853s0001, Bostr.12659s0295, Bostr.7867s0821, Bostr.13671s0231, Bostr.26833s0360, Bostr.25219s0551, Bostr.5763s0055, Bostr.26959s0262,
Bostr.26959s0168, Bostr.3877s0033, Bostr.29223s0203, Bostr.26527s0320, Bostr.0556s0711, Bostr.14419s0050, Bostr.13129s0435, Bostr.3148s0096, Bostr.25542s0170, Bostr.26527s0391, Bostr.25570s0006, Bostr.2128s0105, Bostr.0556s0447, Bostr.7603s0002, Bostr.19424s0077, Bostr.26527s0298, Bostr.2021s0096, Bostr.2570s0192, Bostr.19424s0682, Bostr.26527s0324, Bostr.0568s0075, Bostr.2618s0062, Bostr.29827s0242, Bostr.9017s0013, Bostr.0597s0087,
Bostr.7867s0840, Bostr.20129s0271, Bostr.14547s0007, Bostr.28625s0074, Bostr.2902s0333, Bostr.19427s0028, Bostr.18473s0294, Bostr.9638s0033, Bostr.23794s0622, Bostr.3359s0151, Bostr.13158s0292, Bostr.19543s0001, Bostr.28625s0208, Bostr.10273s0150, Bostr.15697s0374, Bostr.30275s0219, Bostr.2618s0057, Bostr.13083s0056, Bostr.0568s0072, Bostr.2618s0034, Bostr.25993s0049, Bostr.26833s0945, Bostr.0124s0173, Bostr.14547s0009, Bostr.25219s0467,
Bostr.2570s0059, Bostr.18473s0293, Bostr.25542s0012, Bostr.26833s0331, Bostr.0697s0055, Bostr.0556s0658, Bostr.23794s0796, Bostr.2902s0350, Bostr.0556s0246, Bostr.6864s0282, Bostr.20129s0380, Bostr.4283s0001, Bostr.29808s0003, Bostr.25542s0121, Bostr.5763s0003, Bostr.6864s0095, Bostr.14419s0043, Bostr.2902s0283, Bostr.0556s0210, Bostr.10273s0237, Bostr.0556s0723, Bostr.23794s0419, Bostr.10689s0108, Bostr.19424s0948, Bostr.3359s0152,
Bostr.7128s0474, Bostr.7200s0010, Bostr.25494s0019, Bostr.10273s0420, Bostr.13671s0262, Bostr.25542s0011, Bostr.0124s0174, Bostr.2983s0069, Bostr.12659s0089, Bostr.2128s0036, Bostr.11793s0034, Bostr.10273s0236, Bostr.13671s0377, Bostr.12659s0165, Bostr.10040s0226, Bostr.8169s0004, Bostr.11568s0050, Bostr.20129s0379, Bostr.4485s0001, Bostr.10273s0151, Bostr.6251s0100, Bostr.10199s0111, Bostr.7128s0653, Bostr.17584s0013, Bostr.7128s0041,
Bostr.29827s0221, Bostr.7867s0319, Bostr.20129s0179, Bostr.26527s0117, Bostr.13158s0296, Bostr.7128s0069, Bostr.7128s0431, Bostr.2983s0138, Bostr.6864s0216, Bostr.3751s0021
